Secondary metabolism > phenolics > p-coumaroyl-CoA biosynthesis > p-coumarate:CoA ligase (4CL)
Elaeis guineensis, MapMan bin assignment (PLAZA 5.0)

Identifier: 9.2.1.3
Parent bin: Secondary metabolism > phenolics > p-coumaroyl-CoA biosynthesis

Genes assigned to this bin (4):
p5.00_sc00002_p0057 p5.00_sc00005_p0201 p5.00_sc00020_p0065 p5.00_sc00042_p0069
